# Lysine degradation - Opitutaceae bacterium TAV5
KEGG pathway obt00310
Organism: Opitutaceae bacterium TAV5 (Prokaryotes > Bacteria > Verrucomicrobiota > unclassified Opitutaceae)
Derived from the reference map by orthology, which does not show that the pathway is active here.
Class: Metabolism > Amino acid metabolism

Reactions
5-Oxopentanoate <=> Glutarate. 5-Oxopentanoate + NAD+ + H2O <=> Glutarate + NADH + H+ (R02401, EC 1.2.1.20). Catalysed by succinate-semialdehyde dehydrogenase / glutarate-semialdehyde dehydrogenase: OPIT5_26500.
[Dihydrolipoyllysine-residue succinyltransferase] S-glutaryldihydrolipoyllysine => Glutaryl-CoA. Glutaryl-CoA + Enzyme N6-(dihydrolipoyl)lysine <=> CoA + [Dihydrolipoyllysine-residue succinyltransferase] S-glutaryldihydrolipoyllysine (R02571, EC 2.3.1.61). Catalysed by 2-oxoglutarate dehydrogenase E2 component (dihydrolipoamide succinyltransferase): OPIT5_18290.
Enzyme N6-(dihydrolipoyl)lysine => Enzyme N6-(lipoyl)lysine. Enzyme N6-(dihydrolipoyl)lysine + NAD+ <=> Enzyme N6-(lipoyl)lysine + NADH + H+ (R07618, EC 1.8.1.4). Catalysed by dihydrolipoyl dehydrogenase: OPIT5_03685, OPIT5_18295.
L-Lysine <=> (3S)-3,6-Diaminohexanoate (R00461, EC 5.4.3.2). Catalysed by lysine 2,3-aminomutase: OPIT5_16120.
